MapMan bin: Cell wall organisation > sporopollenin > biosynthesis > medium-chain fatty acid hydroxylase (DEX2)
Species: Fragaria vesca
Database: MapMan bin assignment (PLAZA 5.0)
Identifier: 21.8.1.7
Parent bin: Cell wall organisation > sporopollenin > biosynthesis

Genes assigned to this bin (1):
- FvH4_7g16710
